Organism: Myroides albus. Proteins placed by automatic annotation (unreviewed entries).

Sub-pathway: 7,8-dihydroneopterin triphosphate from GTP
Step 1 of 1: GTP cyclohydrolase I (EC 3.5.4.16). Genes: folE (GJV76_04495, A0A6I3LD43)
  GTP + H2O = 7,8-dihydroneopterin 3'-triphosphate + formate + H(+) [RHEA:17473]

Pathway: 7,8-dihydroneopterin triphosphate biosynthesis (cofactor biosynthesis) in Myroides albus.
